# CXCL14
Organism: Sus scrofa

Receptors in cell-cell communication lists:
1. CXCR4 (C-X-C chemokine receptor type 4): listed by ConnectomeDB2025; inferred from the human pair; PMID 28360196
2. GPR85: listed by ConnectomeDB2025; inferred from the human pair; PMID 30204129